TRNA-queuosine biosynthesis in Segnochrobactrum spirostomi

Class: tRNA modification. Proteins placed by automatic annotation (unreviewed entries).

Member: tRNA-guanosine(34) preQ1 transglycosylase (EC 2.4.2.29). Genes: tgt (F0357_18505, A0A6A7YB07)
  7-aminomethyl-7-carbaguanine + guanosine(34) in tRNA = 7-aminomethyl-7-carbaguanosine(34) in tRNA + guanine [RHEA:24104]
Member: S-adenosylmethionine:tRNA ribosyltransferase-isomerase (EC 2.4.99.17). Genes: queA (F0357_02915, A0A6A7XY66)
  7-aminomethyl-7-carbaguanosine(34) in tRNA + S-adenosyl-L-methionine = epoxyqueuosine(34) in tRNA + adenine + L-methionine + 2 H(+) [RHEA:32155]
Member: epoxyqueuosine reductase (EC 1.17.99.6). Genes: queG (F0357_11805, A0A6A7Y3M7)
  epoxyqueuosine(34) in tRNA + AH2 = queuosine(34) in tRNA + A + H2O [RHEA:32159]
